7,8-dihydroneopterin triphosphate biosynthesis in Ureibacillus acetophenoni

Class: Cofactor biosynthesis. Proteins placed by automatic annotation (unreviewed entries).

Sub-pathway: 7,8-dihydroneopterin triphosphate from GTP
Step 1 of 1: GTP cyclohydrolase I (EC 3.5.4.16). Genes: folE (SAMN05877842_103334, A0A285U726)
  GTP + H2O = 7,8-dihydroneopterin 3'-triphosphate + formate + H(+) [RHEA:17473]
